Organism: Amycolatopsis thermoflava. Proteins placed by automatic annotation (unreviewed entries).

Sub-pathway: UDP-N-acetyl-alpha-D-glucosamine from N-acetyl-alpha-D-glucosamine 1-phosphate
Step 1 of 1: UDP-N-acetylglucosamine diphosphorylase (EC 2.7.7.23); glucosamine-1-phosphate N-acetyltransferase (EC 2.3.1.157). Genes: glmU (EDD35_4387, A0A3N2H0S5)
  N-acetyl-alpha-D-glucosamine 1-phosphate + UTP + H(+) = UDP-N-acetyl-alpha-D-glucosamine + diphosphate [RHEA:13509]
  alpha-D-glucosamine 1-phosphate + acetyl-CoA = N-acetyl-alpha-D-glucosamine 1-phosphate + CoA + H(+) [RHEA:13725]

Pathway: UDP-N-acetyl-alpha-D-glucosamine biosynthesis (nucleotide-sugar biosynthesis) in Amycolatopsis thermoflava.
